FMN biosynthesis in Marinomonas piezotolerans

Class: Cofactor biosynthesis. Proteins placed by automatic annotation (unreviewed entries).

Sub-pathway: FMN from riboflavin (ATP route)
Step 1 of 1: riboflavin kinase (EC 2.7.1.26); FAD synthase (EC 2.7.7.2). Genes: DN730_16940 (A0A370U529)
  riboflavin + ATP = FMN + ADP + H(+) [RHEA:14357]
  FMN + ATP + H(+) = FAD + diphosphate [RHEA:17237]
